Polypeptide chain elongation in Bisbaumannia pacifica

Class: Protein biosynthesis. Proteins placed by automatic annotation (unreviewed entries).

Other members. Genes: efp (HPA02_22220, A0A510X926)
